Pathway: Carbon fixation in photosynthetic organisms - Zymomonas mobilis subsp. mobilis CP4 = NRRL B-14023
KEGG pathway zmi00710
Organism: Zymomonas mobilis subsp. mobilis CP4 = NRRL B-14023 (Prokaryotes > Bacteria > Alphaproteobacteria > Zymomonas)
Genes are placed on KEGG's reference pathway by orthology. The organism may not use every step.
Class: Metabolism > Energy metabolism

Reductive pentose phosphate cycle (Calvin cycle) (module M00165, partly present)
1) CO2 + D-Ribulose 1,5-bisphosphate => 3-Phospho-D-glycerate. Reaction R00024. No gene is listed for this step.
2) 3-Phospho-D-glycerate => 3-Phospho-D-glyceroyl phosphate. ATP + 3-Phospho-D-glycerate <=> ADP + 3-Phospho-D-glyceroyl phosphate (R01512, EC 2.7.2.3). Catalysed by phosphoglycerate kinase: ZCP4_1067.
3) 3-Phospho-D-glyceroyl phosphate => D-Glyceraldehyde 3-phosphate. D-Glyceraldehyde 3-phosphate + Orthophosphate + NAD+ <=> 3-Phospho-D-glyceroyl phosphate + NADH + H+ (R01061, EC 1.2.1.12). Catalysed by glyceraldehyde 3-phosphate dehydrogenase (phosphorylating): ZCP4_1068.
4) D-Glyceraldehyde 3-phosphate <=> Glycerone phosphate (R01015, EC 5.3.1.1). Catalysed by triosephosphate isomerase (TIM): ZCP4_0816.
5) D-Glyceraldehyde 3-phosphate + Glycerone phosphate => D-Fructose 1,6-bisphosphate. D-Fructose 1,6-bisphosphate <=> Glycerone phosphate + D-Glyceraldehyde 3-phosphate (R01068, EC 4.1.2.13). Catalysed by fructose-bisphosphate aldolase, class II: ZCP4_1826; fructose-bisphosphate aldolase, class I: ZCP4_1066.
6) D-Fructose 1,6-bisphosphate => D-Fructose 6-phosphate. D-Fructose 1,6-bisphosphate + H2O <=> D-Fructose 6-phosphate + Orthophosphate (R00762, EC 3.1.3.11). Catalysed by fructose-1,6-bisphosphatase II / sedoheptulose-1,7-bisphosphatase: ZCP4_0801.
7) D-Fructose 6-phosphate + D-Glyceraldehyde 3-phosphate <=> D-Erythrose 4-phosphate + D-Xylulose 5-phosphate (R01067, EC 2.2.1.1). Catalysed by transketolase: ZCP4_1069.
8) D-Erythrose 4-phosphate + Glycerone phosphate => Sedoheptulose 1,7-bisphosphate. Sedoheptulose 1,7-bisphosphate <=> Glycerone phosphate + D-Erythrose 4-phosphate (R01829, EC 4.1.2.13). Catalysed by fructose-bisphosphate aldolase, class II: ZCP4_1826; fructose-bisphosphate aldolase, class I: ZCP4_1066.
9) From the product of step 7: D-Erythrose 4-phosphate + D-Fructose 6-phosphate => Sedoheptulose 7-phosphate + D-Glyceraldehyde 3-phosphate. Reaction R08575. No gene is listed for this step.
10) From the product of step 8: Sedoheptulose 1,7-bisphosphate => Sedoheptulose 7-phosphate. Sedoheptulose 1,7-bisphosphate + H2O <=> Sedoheptulose 7-phosphate + Orthophosphate (R01845, EC 3.1.3.11, 3.1.3.37). Catalysed by fructose-1,6-bisphosphatase II / sedoheptulose-1,7-bisphosphatase: ZCP4_0801.
11) Sedoheptulose 7-phosphate + D-Glyceraldehyde 3-phosphate <=> D-Ribose 5-phosphate + D-Xylulose 5-phosphate (R01641, EC 2.2.1.1). Catalysed by transketolase: ZCP4_1069.
12) D-Ribose 5-phosphate <=> D-Ribulose 5-phosphate (R01056, EC 5.3.1.6). Catalysed by ribose 5-phosphate isomerase B: ZCP4_0134.
13) From the product of step 11: D-Xylulose 5-phosphate => D-Ribulose 5-phosphate. D-Ribulose 5-phosphate <=> D-Xylulose 5-phosphate (R01529, EC 5.1.3.1). Catalysed by ribulose-phosphate 3-epimerase: ZCP4_1199.
14) D-Ribulose 5-phosphate => D-Ribulose 1,5-bisphosphate. Reaction R01523. No gene is listed for this step.

Further reactions
  Phosphoenolpyruvate => Oxaloacetate. Orthophosphate + Oxaloacetate <=> H2O + Phosphoenolpyruvate + CO2 (R00345, EC 4.1.1.31). Catalysed by phosphoenolpyruvate carboxylase: ZCP4_1651.
